Organism: Rhodinocichla rosea. Proteins placed by automatic annotation (unreviewed entries).

Sub-pathway: glutaryl-CoA from L-lysine
Step 1 of 6: saccharopine dehydrogenase (NADP(+), L-lysine-forming) (EC 1.5.1.8); saccharopine dehydrogenase (NAD(+), L-glutamate-forming) (EC 1.5.1.9). Genes: Aass (RHOROS_R00736, A0A7K8RIX7)
  L-saccharopine + NADP(+) + H2O = L-lysine + 2-oxoglutarate + NADPH + H(+) [RHEA:19373]
  L-saccharopine + NAD(+) + H2O = (S)-2-amino-6-oxohexanoate + L-glutamate + NADH + H(+) [RHEA:24520]

Not placed at a step:
Other members. Genes: Dlst (RHOROS_R07875, A0A7K8RKW1)

Pathway: L-lysine degradation via saccharopine pathway (amino-acid degradation) in Rhodinocichla rosea.
